phaeogem Ectocarpus subulatus: (S)-lactate fermentation to propanoate, acetate and hydrogen
Organism: Ectocarpus subulatus
8 reactions and 44 genes.

- ATP + acetate ⇌ ADP + acetyl phosphate in the cytosol. ATP:acetate phosphotransferase, encoded by EsuBft2022_3.
- phosphate + acetyl-CoA ⇌ acetyl phosphate + CoA in the cytosol. Acetyl-CoA:orthophosphate acetyltransferase, encoded by (EsuBft156_5) or (EsuBft1240_7).
- (S)-malate ⇌ fumarate + H2O in the cytosol. (S)-Malate hydro-lyase, encoded by (EsuBft360_6) or (EsuBft1752_2 and EsuBft1752_4 and EsuBft2757_4) or (EsuBft117_10) or (EsuBft1338_3) or (EsuBft1752_5) or (EsuBft360_8) or (EsuBft360_7).
- a menaquinol + fumarate ⇌ a menaquinone + succinate in the cytosol. FRD, encoded by (EsuBft344_11) or (EsuBft214_25) or (EsuBft58_27) or (EsuBft1820_4) or (EsuBft621_5) or (EsuBft869_5) or (EsuBft869_6) or (EsuBft1820_5) or (EsuBft869_10) or (EsuBft869_11) or (EsuBft869_8) or (EsuBft869_2) or (EsuBft869_12) or (EsuBft869_3) or (EsuBft869_7) or (EsuBft869_9) or (EsuBft869_4).
- (S)-malate + NAD+ ⇌ oxaloacetate + NADH + H+ in the cytosol. (S)-malate:NAD+ oxidoreductase, encoded by (EsuBft574_6) or (EsuBft626_7) or (EsuBft492_7) or (EsuBft974_6) or (EsuBft651_10) or (EsuBft626_5) or (EsuBft651_10 and EsuBft626_7) or (EsuBft206_15).
- (R)-methylmalonyl-CoA ⇌ succinyl-CoA in the cytosol. (R)-2-Methyl-3-oxopropanoyl-CoA CoA-carbonylmutase, encoded by EsuBft374_14.
- pyruvate + hydrogencarbonate + ATP → oxaloacetate + ADP + phosphate + H+ in the cytosol. Pyruvate:carbon-dioxide ligase (ADP-forming), encoded by (EsuBft639_4) or (EsuBft639_2) or (EsuBft639_5) or (EsuBft162_3) or (EsuBft639_3) or (EsuBft162_2).
- (S)-methylmalonyl-CoA [cytosol] + H+ [extracellular] + Na+ [cytosol] → CO2 [cytosol] + propanoyl-CoA [cytosol] + Na+ [extracellular]. (S)-2-Methyl-3-oxopropanoyl-CoA carboxy-lyase, encoded by EsuBft91_23.

Genes: EsuBft2022_3, EsuBft360_6, EsuBft1752_2, EsuBft1752_4, EsuBft2757_4, EsuBft117_10, EsuBft1338_3, EsuBft1752_5, EsuBft360_8, EsuBft360_7, EsuBft574_6, EsuBft626_7, EsuBft492_7, EsuBft974_6, EsuBft651_10, EsuBft626_5, EsuBft206_15, EsuBft374_14, EsuBft156_5, EsuBft1240_7, EsuBft639_4, EsuBft639_2, EsuBft639_5, EsuBft162_3, EsuBft639_3, EsuBft162_2, EsuBft344_11, EsuBft214_25, EsuBft58_27, EsuBft1820_4, EsuBft621_5, EsuBft869_5, EsuBft869_6, EsuBft1820_5, EsuBft869_10, EsuBft869_11, EsuBft869_8, EsuBft869_2, EsuBft869_12, EsuBft869_3, EsuBft869_7, EsuBft869_9, EsuBft869_4, EsuBft91_23